UDP-N-acetyl-alpha-D-glucosamine biosynthesis in Kribbella amoyensis

Class: Nucleotide-sugar biosynthesis. Proteins placed by automatic annotation (unreviewed entries).

Sub-pathway: UDP-N-acetyl-alpha-D-glucosamine from N-acetyl-alpha-D-glucosamine 1-phosphate
Step 1 of 1: UDP-N-acetylglucosamine diphosphorylase (EC 2.7.7.23); glucosamine-1-phosphate N-acetyltransferase (EC 2.3.1.157). Genes: glmU (FB561_0045, A0A561BJG7)
  N-acetyl-alpha-D-glucosamine 1-phosphate + UTP + H(+) = UDP-N-acetyl-alpha-D-glucosamine + diphosphate [RHEA:13509]
  alpha-D-glucosamine 1-phosphate + acetyl-CoA = N-acetyl-alpha-D-glucosamine 1-phosphate + CoA + H(+) [RHEA:13725]
